Valine, leucine and isoleucine degradation - Haemophilus seminalis
KEGG pathway hsem00280
Organism: Haemophilus seminalis (Prokaryotes > Bacteria > other Gammaproteobacteria > Haemophilus)
Genes are placed on KEGG's reference pathway by orthology. The organism may not use every step.
Class: Metabolism > Amino acid metabolism

## Reactions
L-Leucine <=> 4-Methyl-2-oxopentanoate. L-Leucine + 2-Oxoglutarate <=> 4-Methyl-2-oxopentanoate + L-Glutamate (R01090, EC 2.6.1.42). Catalysed by branched-chain amino acid aminotransferase: L3077_05100.
Enzyme N6-(dihydrolipoyl)lysine => Enzyme N6-(lipoyl)lysine. Enzyme N6-(dihydrolipoyl)lysine + NAD+ <=> Enzyme N6-(lipoyl)lysine + NADH + H+ (R07618, EC 1.8.1.4). Catalysed by dihydrolipoyl dehydrogenase: lpdA (L3077_07855).
L-Valine <=> 3-Methyl-2-oxobutanoic acid. L-Valine + 2-Oxoglutarate <=> 3-Methyl-2-oxobutanoic acid + L-Glutamate (R01214, EC 2.6.1.42). Catalysed by branched-chain amino acid aminotransferase: L3077_05100.
L-Isoleucine <=> (S)-3-Methyl-2-oxopentanoic acid. L-Isoleucine + 2-Oxoglutarate <=> (S)-3-Methyl-2-oxopentanoic acid + L-Glutamate (R02199, EC 2.6.1.42). Catalysed by branched-chain amino acid aminotransferase: L3077_05100.
